Organism: Haloplanus vescus. Proteins placed by automatic annotation (unreviewed entries).

Sub-pathway: 2-hydroxy-3-oxobutyl phosphate from D-ribulose 5-phosphate
Step 1 of 1: 3,4-dihydroxy-2-butanone-4-phosphate synthase (EC 4.1.99.12). Genes: SAMN04488065_1459 (A0A1H3XBB3)
  D-ribulose 5-phosphate = (2S)-2-hydroxy-3-oxobutyl phosphate + formate + H(+) [RHEA:18457]

Sub-pathway: riboflavin from 2-hydroxy-3-oxobutyl phosphate and 5-amino-6-(D-ribitylamino)uracil
Step 1 of 2: 6,7-dimethyl-8-ribityllumazine synthase (EC 2.5.1.78). Genes: ribH (SAMN04488065_0297, A0A1H3VWK0)
  (2S)-2-hydroxy-3-oxobutyl phosphate + 5-amino-6-(D-ribitylamino)uracil = 6,7-dimethyl-8-(1-D-ribityl)lumazine + phosphate + 2 H2O + H(+) [RHEA:26152]

Not placed at a step:
Member: 2,5-diamino-6-(ribosylamino)-4(3H)-pyrimidinone 5'-phosphate reductase (EC 1.1.1.302). Genes: SAMN04488065_1860 (A0A1H3YH50)
  2,5-diamino-6-(1-D-ribitylamino)pyrimidin-4(3H)-one 5'-phosphate + NAD(+) = 2,5-diamino-6-(1-D-ribosylamino)pyrimidin-4(3H)-one 5'-phosphate + NADH + H(+) [RHEA:27274]
  2,5-diamino-6-(1-D-ribitylamino)pyrimidin-4(3H)-one 5'-phosphate + NADP(+) = 2,5-diamino-6-(1-D-ribosylamino)pyrimidin-4(3H)-one 5'-phosphate + NADPH + H(+) [RHEA:27278]

Pathway: riboflavin biosynthesis (cofactor biosynthesis) in Haloplanus vescus.
